Quinolate metabolism in Bos grunniens

Class: Secondary metabolite metabolism. Proteins placed by automatic annotation (unreviewed entries).

Member: aminocarboxymuconate-semialdehyde decarboxylase (EC 4.1.1.45). Genes: ACMSD (A0A8B9W159)
  (2Z,4Z)-2-amino-3-carboxymuconate 6-semialdehyde + H(+) = 2-aminomuconate 6-semialdehyde + CO2 [RHEA:16557]
